L-histidine degradation into L-glutamate in Actinoplanes teichomyceticus

Class: Amino-acid degradation. Proteins placed by automatic annotation (unreviewed entries).

Sub-pathway: N-formimidoyl-L-glutamate from L-histidine
Step 1 of 3: histidine ammonia-lyase (EC 4.3.1.3). Genes: FHX34_107242 (A0A561VGJ7)
  L-histidine = trans-urocanate + NH4(+) [RHEA:21232]
Step 2 of 3: urocanate hydratase (EC 4.2.1.49). Genes: hutU (FHX34_107238, A0A561VGI7)
  4-imidazolone-5-propanoate = trans-urocanate + H2O [RHEA:13101]
Step 3 of 3: imidazolonepropionase (EC 3.5.2.7). Genes: hutI (FHX34_107241, A0A561VGJ8)
  4-imidazolone-5-propanoate + H2O = N-formimidoyl-L-glutamate [RHEA:23660]
